Pathway: Aminoacyl-tRNA biosynthesis - Serratia rubidaea
KEGG pathway srz00970
Organism: Serratia rubidaea (Prokaryotes > Bacteria > Enterobacteria > Serratia)
Projected from a reference pathway through KEGG orthologs, so not all of it need apply to this organism.
Class: Genetic Information Processing > Translation

[Reactions]
- L-Tyrosine => L-Tyrosyl-tRNA(Tyr). ATP + L-Tyrosine + tRNA(Tyr) <=> AMP + Diphosphate + L-Tyrosyl-tRNA(Tyr) (R02918, EC 6.1.1.1). Catalysed by tyrosyl-tRNA synthetase: AXX16_3057.
- L-Alanine => L-Alanyl-tRNA. ATP + L-Alanine + tRNA(Ala) <=> AMP + Diphosphate + L-Alanyl-tRNA (R03038, EC 6.1.1.7). Catalysed by alanyl-tRNA synthetase: AXX16_4302.
- L-Arginine => L-Arginyl-tRNA(Arg). ATP + L-Arginine + tRNA(Arg) <=> AMP + Diphosphate + L-Arginyl-tRNA(Arg) (R03646, EC 6.1.1.19). Catalysed by arginyl-tRNA synthetase: AXX16_2580.
- L-Asparagine => L-Asparaginyl-tRNA(Asn). ATP + L-Asparagine + tRNA(Asn) <=> AMP + Diphosphate + L-Asparaginyl-tRNA(Asn) (R03648, EC 6.1.1.22). Catalysed by asparaginyl-tRNA synthetase: AXX16_3460.
- L-Cysteine => L-Cysteinyl-tRNA(Cys). ATP + L-Cysteine + tRNA(Cys) <=> AMP + Diphosphate + L-Cysteinyl-tRNA(Cys) (R03650, EC 6.1.1.16). Catalysed by cysteinyl-tRNA synthetase: AXX16_4014.
- L-Glutamine => Glutaminyl-tRNA. ATP + L-Glutamine + tRNA(Gln) <=> AMP + Diphosphate + Glutaminyl-tRNA (R03652, EC 6.1.1.18). Catalysed by glutaminyl-tRNA synthetase: AXX16_3948.
- Glycine => Glycyl-tRNA(Gly). ATP + Glycine + tRNA(Gly) <=> AMP + Diphosphate + Glycyl-tRNA(Gly) (R03654, EC 6.1.1.14). Catalysed by glycyl-tRNA synthetase alpha chain: AXX16_0499; glycyl-tRNA synthetase beta chain: AXX16_0498.
- L-Histidine => L-Histidyl-tRNA(His). ATP + L-Histidine + tRNA(His) <=> AMP + Diphosphate + L-Histidyl-tRNA(His) (R03655, EC 6.1.1.21). Catalysed by histidyl-tRNA synthetase: AXX16_0318, AXX16_0322, AXX16_1699.
- L-Isoleucine => L-Isoleucyl-tRNA(Ile). ATP + L-Isoleucine + tRNA(Ile) <=> AMP + Diphosphate + L-Isoleucyl-tRNA(Ile) (R03656, EC 6.1.1.5). Catalysed by isoleucyl-tRNA synthetase: AXX16_4464.
- L-Leucine => L-Leucyl-tRNA. ATP + L-Leucine + tRNA(Leu) <=> AMP + Diphosphate + L-Leucyl-tRNA (R03657, EC 6.1.1.4). Catalysed by leucyl-tRNA synthetase: AXX16_3979.
- L-Lysine => L-Lysyl-tRNA. ATP + L-Lysine + tRNA(Lys) <=> AMP + Diphosphate + L-Lysyl-tRNA (R03658, EC 6.1.1.6). Catalysed by lysyl-tRNA synthetase, class II: AXX16_1452.
- L-Methionine => L-Methionyl-tRNA. ATP + L-Methionine + tRNA(Met) <=> AMP + Diphosphate + L-Methionyl-tRNA (R03659, EC 6.1.1.10). Catalysed by methionyl-tRNA synthetase: AXX16_3615.
- L-Methionyl-tRNA + 10-Formyltetrahydrofolate <=> Tetrahydrofolate + N-Formylmethionyl-tRNA (R03940, EC 2.1.2.9). Catalysed by methionyl-tRNA formyltransferase: AXX16_0899.
- L-Phenylalanine => L-Phenylalanyl-tRNA(Phe). ATP + L-Phenylalanine + tRNA(Phe) <=> AMP + Diphosphate + L-Phenylalanyl-tRNA(Phe) (R03660, EC 6.1.1.20). Catalysed by phenylalanyl-tRNA synthetase alpha chain: AXX16_3154; phenylalanyl-tRNA synthetase beta chain: AXX16_3153.
- L-Proline => L-Prolyl-tRNA(Pro). ATP + L-Proline + tRNA(Pro) <=> AMP + Diphosphate + L-Prolyl-tRNA(Pro) (R03661, EC 6.1.1.15). Catalysed by prolyl-tRNA synthetase: AXX16_1578.
- L-Serine => L-Seryl-tRNA(Ser). ATP + L-Serine + tRNA(Ser) <=> AMP + Diphosphate + L-Seryl-tRNA(Ser) (R03662, EC 6.1.1.11). Catalysed by seryl-tRNA synthetase: AXX16_3496.
- L-Threonine => L-Threonyl-tRNA(Thr). ATP + L-Threonine + tRNA(Thr) <=> AMP + Diphosphate + L-Threonyl-tRNA(Thr) (R03663, EC 6.1.1.3). Catalysed by threonyl-tRNA synthetase: AXX16_3159.
- L-Tryptophan => L-Tryptophanyl-tRNA(Trp). ATP + L-Tryptophan + tRNA(Trp) <=> AMP + Diphosphate + L-Tryptophanyl-tRNA(Trp) (R03664, EC 6.1.1.2). Catalysed by tryptophanyl-tRNA synthetase: AXX16_0814.
- L-Valine => L-Valyl-tRNA(Val). ATP + L-Valine + tRNA(Val) <=> AMP + Diphosphate + L-Valyl-tRNA(Val) (R03665, EC 6.1.1.9). Catalysed by valyl-tRNA synthetase: AXX16_0080.
- L-Aspartate => L-Aspartyl-tRNA(Asp). tRNA(Asp) + L-Aspartate + ATP <=> L-Aspartyl-tRNA(Asp) + Diphosphate + AMP (R05577, EC 6.1.1.12). Catalysed by aspartyl-tRNA synthetase: AXX16_2601.
- L-Glutamate => L-Glutamyl-tRNA(Glu). tRNA(Glu) + L-Glutamate + ATP <=> L-Glutamyl-tRNA(Glu) + Diphosphate + AMP (R05578, EC 6.1.1.17). Catalysed by glutamyl-tRNA synthetase: AXX16_1871.
- L-Serine => L-Seryl-tRNA(Sec). ATP + L-Serine + tRNA(Sec) <=> AMP + Diphosphate + L-Seryl-tRNA(Sec) (R08218, EC 6.1.1.11). Catalysed by seryl-tRNA synthetase: AXX16_3496.
- L-Seryl-tRNA(Sec) => L-Selenocysteinyl-tRNA(Sec). L-Seryl-tRNA(Sec) + Selenophosphoric acid <=> L-Selenocysteinyl-tRNA(Sec) + Orthophosphate (R08219, EC 2.9.1.1). Catalysed by L-seryl-tRNA(Ser) seleniumtransferase: AXX16_0481, AXX16_1033.

[Other genes on the map]
- AXX16_0282: tRNA-Ala [K14218]
- AXX16_0701: tRNA-Ala [K14218]
- AXX16_1587: tRNA-Ala [K14218]
- AXX16_1872: tRNA-Ala [K14218]
- AXX16_4251: tRNA-Ala [K14218]
- AXX16_0385: tRNA-Arg [K14219]
- AXX16_1892: tRNA-Arg [K14219]
- AXX16_4008: tRNA-Arg [K14219]
- AXX16_4298: tRNA-Arg [K14219]
- AXX16_4299: tRNA-Arg [K14219]
- AXX16_4300: tRNA-Arg [K14219]
- AXX16_2121: tRNA-Asn [K14220]
- AXX16_2142: tRNA-Asn [K14220]
- AXX16_2168: tRNA-Asn [K14220]
- AXX16_2173: tRNA-Asn [K14220]
- AXX16_0704: tRNA-Asp [K14221]
- AXX16_4223: tRNA-Asp [K14221]
- AXX16_4248: tRNA-Asp [K14221]
- AXX16_3366: tRNA-Cys [K14222]
- AXX16_3959: tRNA-Gln [K14223]
- AXX16_3960: tRNA-Gln [K14223]
- AXX16_3962: tRNA-Gln [K14223]
- AXX16_0246: tRNA-Glu [K14224]
- AXX16_0575: tRNA-Glu [K14224]
- AXX16_0908: tRNA-Glu [K14224]
- AXX16_0202: tRNA-Gly [K14225]
- AXX16_0272: tRNA-Gly [K14225]
- AXX16_1453: tRNA-Gly [K14225]
- AXX16_3367: tRNA-Gly [K14225]
- AXX16_0384: tRNA-His [K14226]
- AXX16_0283: tRNA-Ile [K14227]
- AXX16_0700: tRNA-Ile [K14227]
- AXX16_1586: tRNA-Ile [K14227]
- AXX16_4252: tRNA-Ile [K14227]
- AXX16_0057: tRNA-Leu [K14228]
- AXX16_0134: tRNA-Leu [K14228]
- AXX16_0383: tRNA-Leu [K14228]
- AXX16_3365: tRNA-Leu [K14228]
- AXX16_3958: tRNA-Leu [K14228]
- AXX16_4514: tRNA-Leu [K14228]
- AXX16_4515: tRNA-Leu [K14228]
- AXX16_4516: tRNA-Leu [K14228]
- AXX16_1868: tRNA-Lys [K14229]
- AXX16_3892: tRNA-Lys [K14229]
- AXX16_3893: tRNA-Lys [K14229]
- AXX16_0133: tRNA-Met [K14230]
- AXX16_1118: tRNA-Met [K14230]
- AXX16_1525: tRNA-Met [K14230]
- AXX16_3957: tRNA-Met [K14230]
- AXX16_3961: tRNA-Met [K14230]
- AXX16_0229: tRNA-Phe [K14231]
- AXX16_1283: tRNA-Phe [K14231]
- AXX16_0382: tRNA-Pro [K14232]
- AXX16_0422: tRNA-Pro [K14232]
- AXX16_2069: tRNA-Pro [K14232]
- AXX16_2024: tRNA-Ser [K14233]
- AXX16_2566: tRNA-Ser [K14233]
- AXX16_2567: tRNA-Ser [K14233]
- AXX16_3423: tRNA-Ser [K14233]
- AXX16_4301: tRNA-Ser [K14233]
- AXX16_0271: tRNA-Thr [K14234]
- AXX16_0274: tRNA-Thr [K14234]
- AXX16_0911: tRNA-Thr [K14234]
- AXX16_2066: tRNA-Thr [K14234]
- AXX16_4184: tRNA-Thr [K14234]
- AXX16_0705: tRNA-Trp [K14235]
- AXX16_0273: tRNA-Tyr [K14236]
- AXX16_2666: tRNA-Tyr [K14236]
- AXX16_2667: tRNA-Tyr [K14236]
- AXX16_1869: tRNA-Val [K14237]
- AXX16_1870: tRNA-Val [K14237]
- AXX16_3089: tRNA-Val [K14237]
- AXX16_0451: tRNA-Sec [K14238]
- AXX16_1438: Asp-tRNAAsn/Glu-tRNAGln amidotransferase
- AXX16_2155: Metal-dependent hydrolase related to alanyl-tRNA synthetase
